Fatty acid biosynthesis (mitochondrial) in Medicago truncatula

Organism: Medicago truncatula. PlantSEED functional roles with their genes and reactions; genes were assigned by protein similarity to curated Arabidopsis enzymes.

Malonyl CoA-acyl carrier protein transacylase (EC 2.3.1.39)
  genes: Medtr3g031380.1
  H+ + Malonyl-CoA + ACP <=> CoA + Malonyl-acyl-carrierprotein-
3-oxoacyl-[acyl-carrier-protein] synthase, KASII (EC 2.3.1.179)
  genes: Medtr2g043530.1, Medtr4g124880.1
  2 H+ + Malonyl-CoA + Palmitoyl-ACP <=> CoA + CO2 + 3-Oxostearoyl-[acp]

Class: Fatty acids

MetaCyc pathways covered: fatty acid biosynthesis (plant mitochondria)